One subsystem of AGORA2 Bacteroidetes bacterium oral taxon 272 str F0290, a genome-scale metabolic model of Bacteroidetes bacterium oral taxon 272 str F0290, version 2.01: 19 reactions and 13 genes.

1. alkaline phosphatase (Dihydroneopterin), EC 3.1.3.1
   7,8-dihydroneopterin 3-triphosphate(4-) + 3 H2O → Dihydroneopterin + 2 H+ + 3 phosphate  (cytosol)
   Genes: HMPREF9012_RS09995 or HMPREF9012_RS00575
   MetaNetX MNXR603

2. dihydroneopterin aldolase, EC 4.1.2.25
   Dihydroneopterin → 2-Amino-4-hydroxy-6-hydroxymethyl-7,8-dihydropteridine + glycolaldehyde  (cytosol)
   Genes: HMPREF9012_RS03635
   MetaNetX MNXR1567

3. dihydropteroate synthase, EC 2.5.1.15
   2-Amino-4-hydroxy-6-hydroxymethyl-7,8-dihydropteridine + 4-Aminobenzoate → Dihydropteroate + H2O  (cytosol)
   Genes: HMPREF9012_RS05125
   MetaNetX MNXR1587

4. dihydrofolate synthase, EC 6.3.2.12
   ATP + Dihydropteroate + L-glutamate → ADP + 7,8-Dihydrofolate + H+ + phosphate  (cytosol)
   Genes: HMPREF9012_RS08525 and HMPREF9012_RS08525
   MetaNetX MNXR32670

5. dihydrofolate reductase, EC 1.5.1.3
   7,8-Dihydrofolate + NADP+ ⇌ Folate + NADPH  (cytosol)
   Genes: HMPREF9012_RS02210
   MetaNetX MNXR2269

6. Dihydrofolate Reductase, EC 1.5.1.3
   7,8-Dihydrofolate + H+ + NADPH ⇌ NADP+ + 5,6,7,8-Tetrahydrofolate  (cytosol)
   Genes: HMPREF9012_RS02210
   Rhea 15012; KEGG R00939; MetaNetX MNXR97401

7. TetrahydrofolateL-glutamate gamma-ligase (ADP-forming), EC 6.3.2.17
   ATP + L-glutamate + 5,6,7,8-Tetrahydrofolate → ADP + H+ + phosphate + Tetrahydrofolyl-[Glu](2)  (cytosol)
   Genes: HMPREF9012_RS08525 and HMPREF9012_RS08525
   MetaNetX MNXR82872

8. Glutamate formiminotransferase (EC 2.1.2.5) @ Glutamate formyltransferase
   5-Formiminotetrahydrofolate + L-glutamate ⇌ N-Formimidoyl-L-glutamate + H+ + 5,6,7,8-Tetrahydrofolate  (cytosol)
   Genes: HMPREF9012_RS00640
   MetaNetX MNXR32839

9. 2-amino-4-hydroxy-6-hydroxymethyldihydropteridine diphosphokinase, EC 2.7.6.3
   2-Amino-4-hydroxy-6-hydroxymethyl-7,8-dihydropteridine + ATP → 2-Amino-4-hydroxy-6-hydroxymethyl-7,8-dihydropteridine diphosphate + AMP + H+  (cytosol)
   Genes: HMPREF9012_RS00175 or HMPREF9012_RS01295
   MetaNetX MNXR55638

10. dihydropteroate synthase, EC 2.5.1.15
   2-Amino-4-hydroxy-6-hydroxymethyl-7,8-dihydropteridine diphosphate + 4-Aminobenzoate → Dihydropteroate + Diphosphate  (cytosol)
   Genes: HMPREF9012_RS05125
   MetaNetX MNXR69004

11. Meso-diaminopimelate D-dehydrogenase, EC 1.4.1.16
   meso-2,6-Diaminoheptanedioate + H2O + NADP+ ⇌ H+ + L-2-Amino-6-oxopimelate + NADPH + Ammonium  (cytosol)
   Genes: HMPREF9012_RS09570
   MetaNetX MNXR93769

12. methylenetetrahydrofolate reductase NADPH2, EC 1.5.1.20
   5-Methyltetrahydrofolate + NADP+ ⇌ 2 H+ + 5,10-Methylenetetrahydrofolate + NADPH  (cytosol)
   Genes: HMPREF9012_RS09535
   MetaNetX MNXR3645

13. Methylenetetrahydrofolate Dehydrogenase (NADP), EC 1.5.1.5
   5,10-Methylenetetrahydrofolate + NADP+ ⇌ 5,10-Methenyltetrahydrofolate + NADPH  (cytosol)
   Genes: HMPREF9012_RS07070 and HMPREF9012_RS07070
   Rhea 22815; KEGG R01220; MetaNetX MNXR101749

14. Methenyltetrahydrofolate Cyclohydrolase, EC 3.5.4.9
   H2O + 5,10-Methenyltetrahydrofolate ⇌ 10-Formyltetrahydrofolate + H+  (cytosol)
   Genes: HMPREF9012_RS07070 and HMPREF9012_RS07070
   Rhea 23703; KEGG R01655; MetaNetX MNXR101748

15. Folylpolyglutamate Synthetase (10Fthf), EC 6.3.2.17
   10-Formyltetrahydrofolate + ATP + 4 L-glutamate → 10-formyltetrahydrofolate-[Glu](5) + ADP + 3 H2O + H+ + phosphate  (cytosol)
   Genes: HMPREF9012_RS08525 and HMPREF9012_RS08525
   MetaNetX MNXR81305

16. GTP 7, 8-8, 9-Dihydrolase, EC 3.5.4.16
   GTP + H2O → Formamidopyrimidine nucleoside triphosphate  (cytosol)
   Genes: HMPREF9012_RS10095
   MetaNetX MNXR2834

17. Formamidopyrimidine Nucleoside Triphosphate 7, 8-8, 9-Dihydrolase, EC 3.5.4.16
   Formamidopyrimidine nucleoside triphosphate + H2O → 2,5-Diaminopyrimidine nucleoside triphosphate + Formate + H+  (cytosol)
   Genes: HMPREF9012_RS10095
   MetaNetX MNXR85297

18. GTP 7, 8-8, 9-Dihydrolase, EC 3.5.4.16
   2,5-Diaminopyrimidine nucleoside triphosphate → 2,5-Diamino-6-(5-triphosphoryl-3,4-trihydroxy-2-oxopentyl)- amino-4-oxopyrimidine  (cytosol)
   Genes: HMPREF9012_RS10095
   MetaNetX MNXR74388

19. 2-Amino-4-Hydroxy-6- (Erythro-1, 2, 3-Trihydroxypropyl) Dihydropteridine Triphosphate 7, 8-8, 9-Dihydrolase, EC 3.5.4.16
   7,8-dihydroneopterin 3-triphosphate(4-) + H2O → 2,5-Diamino-6-(5-triphosphoryl-3,4-trihydroxy-2-oxopentyl)- amino-4-oxopyrimidine  (cytosol)
   Genes: HMPREF9012_RS10095
   MetaNetX MNXR74304

Subsystem: Folate metabolism